Guanine degradation in Acinetobacter guerrae

Class: Purine metabolism. Proteins placed by automatic annotation (unreviewed entries).

Sub-pathway: xanthine from guanine
Step 1 of 1: guanine deaminase (EC 3.5.4.3). Genes: guaD (D7V21_14355, A0A3A8EMQ7)
  guanine + H2O + H(+) = xanthine + NH4(+) [RHEA:14665]
